Organism: Hirschia baltica ATCC 49814, genome GCF_000023785.1 (Alphaproteobacteria); 10 of 18 orthologous groups of one pathway present.

- GlpA, Glycerol-3-phosphate dehydrogenase (COG0578; EC 1.1.5.3): HBAL_RS14205 (WP_015828644.1, 515 aa)
- GpsA, Glycerol-3-phosphate dehydrogenase (COG0240; EC 1.1.1.94): HBAL_RS00380 (WP_012777935.1, 330 aa)
- LldD, Isopentenyl-diphosphate delta-isomerase (COG1304; EC 5.3.3.2): HBAL_RS13500 (WP_015828503.1, 376 aa), HBAL_RS13900 (WP_015828583.1, 385 aa)
- Dxr, 1-deoxy-D-xylulose 5-phosphate reductoisomerase (COG0743; EC 1.1.1.267): HBAL_RS08575 (WP_015827549.1, 393 aa)
- IspA, Geranylgeranyl pyrophosphate synthase (COG0142; EC 2.5.1.10): HBAL_RS05400 (WP_015826921.1, 340 aa), HBAL_RS05935 (WP_015827029.1, 303 aa)
- IspD, 2-C-methyl-D-erythritol 4-phosphate cytidylyltransferase (COG1211; EC 2.7.7.60): HBAL_RS08345 (WP_015827503.1, 387 aa)
- IspE, 4-diphosphocytidyl-2-C-methyl-D-erythritol 2-phosphate synthase (COG1947; EC 2.7.1.148): HBAL_RS05390 (WP_015826919.1, 299 aa)
- IspF, 2-C-methyl-D-erythritol 2,4-cyclodiphosphate synthase (COG0245; EC 4.6.1.12): HBAL_RS08345 (WP_015827503.1, 387 aa)
- IspG, 4-hydroxy-3-methylbut-2-enyl diphosphate synthase IspG/GcpE (COG0821; EC 1.17.7.1;EC 1.17.7.3): HBAL_RS04070 (WP_015826652.1, 371 aa)
- IspH, 4-Hydroxy-3-methylbut-2-enyl diphosphate reductase IspH (COG0761; EC 1.17.7.4): HBAL_RS05245 (WP_015826890.1, 316 aa)
Not found in this genome: DAK1 (COG2376), GldA (COG0371), PksG (COG3425), HMG1 (COG1257), ERG12 (COG1577), ERG8 (COG3890), MVD1 (COG3407), Idi (COG1443)

Pathway or system: Isoprenoid biosynthesis.
